A KEGG organism pathway
Organism: Paludihabitans sp. MB14-C6 (Prokaryotes > Bacteria > Clostridia > Paludihabitans)
Derived from the reference map by orthology, which does not show that the pathway is active here.

[Reactions]
* 2-Phosphoglycolate => Glycolate. 2-Phosphoglycolate + H2O <=> Glycolate + Orthophosphate (R01334, EC 3.1.3.18). Catalysed by phosphoglycolate phosphatase: RBG61_02350, RBG61_07000, RBG61_08605.
* Glycine => L-Serine. 5,10-Methylenetetrahydrofolate + Glycine + H2O <=> Tetrahydrofolate + L-Serine (R00945, EC 2.1.2.1). Catalysed by glycine hydroxymethyltransferase: glyA (RBG61_08675).
* Hydroxypyruvate => D-Glycerate. D-Glycerate + NAD+ <=> Hydroxypyruvate + NADH + H+ (R01388, EC 1.1.1.29). Catalysed by glycerate dehydrogenase: RBG61_06320.
* Glycine => Ammonia. Glycine + Tetrahydrofolate + NAD+ <=> 5,10-Methylenetetrahydrofolate + Ammonia + CO2 + NADH + H+ (R01221, EC 1.4.1.27). Catalysed by dihydrolipoyl dehydrogenase: lpdA (RBG61_12100).
* Acetyl-CoA + Oxaloacetate <=> Citrate. Citrate + CoA <=> Acetyl-CoA + H2O + Oxaloacetate (R00351, EC 2.3.3.1). Catalysed by citrate synthase: RBG61_10665.
* Citrate <=> cis-Aconitate. Citrate <=> cis-Aconitate + H2O (R01325, EC 4.2.1.3). Catalysed by aconitate hydratase: RBG61_03010.
* cis-Aconitate <=> Isocitrate. Isocitrate <=> cis-Aconitate + H2O (R01900, EC 4.2.1.3). Catalysed by aconitate hydratase: RBG61_03010.
* Glycolate <=> Glyoxylate. Glycolate + NAD+ <=> Glyoxylate + NADH + H+ (R00717, EC 1.1.1.29). Catalysed by glycerate dehydrogenase: RBG61_06320.
* L-Glutamate => L-Glutamine. ATP + L-Glutamate + Ammonia <=> ADP + Orthophosphate + L-Glutamine (R00253, EC 6.3.1.2). Catalysed by glutamine synthetase: RBG61_04230, RBG61_00720, RBG61_00755.
* D-Glycerate => 2-Phospho-D-glycerate. D-Glycerate + ATP <=> 2-Phospho-D-glycerate + ADP (R08572, EC 2.7.1.165). Catalysed by glycerate 2-kinase: RBG61_12615.
* Acetate => Acetyl-CoA. ATP + Acetate + CoA <=> AMP + Diphosphate + Acetyl-CoA (R00235, EC 6.2.1.1). Catalysed by acetyl-CoA synthetase: RBG61_00080, RBG61_01260.
* 4-Hydroxy-2-oxoglutarate <=> Pyruvate + Glyoxylate (R00470, EC 4.1.3.42). Catalysed by 2-dehydro-3-deoxyphosphogluconate aldolase / (4S)-4-hydroxy-2-oxoglutarate aldolase: RBG61_00960.

This pathway is Glyoxylate and dicarboxylate metabolism - Paludihabitans sp. MB14-C6.
KEGG pathway palm00630
Class: Metabolism > Carbohydrate metabolism
